Methane metabolism - Lacinutrix neustonica
KEGG pathway lnu00680
Organism: Lacinutrix neustonica (Prokaryotes > Bacteria > Bacteroidota > Lacinutrix)
Derived from the reference map by orthology, which does not show that the pathway is active here.
Class: Metabolism > Energy metabolism

[Serine biosynthesis, glycerate-3P => serine (module M00020, partly present)]
Step 1: 3-Phospho-D-glycerate => 3-Phosphonooxypyruvate. 3-Phospho-D-glycerate + NAD+ <=> 3-Phosphonooxypyruvate + NADH + H+ (R01513, EC 1.1.1.95). Catalysed by D-3-phosphoglycerate dehydrogenase / 2-oxoglutarate reductase: N7U66_01045.
Step 2: 3-Phosphonooxypyruvate => O-Phospho-L-serine. O-Phospho-L-serine + 2-Oxoglutarate <=> 3-Phosphonooxypyruvate + L-Glutamate (R04173, EC 2.6.1.52). Catalysed by phosphoserine aminotransferase: serC (N7U66_01050).
Step 3: O-Phospho-L-serine => L-Serine. Reaction R00582. No gene is listed for this step.

[Formaldehyde assimilation, ribulose monophosphate pathway (module M00345, partly present)]
Step 1: D-Ribulose 5-phosphate + Formaldehyde => D-arabino-Hex-3-ulose 6-phosphate. Reaction R05338. No gene is listed for this step.
Step 2: D-arabino-Hex-3-ulose 6-phosphate => D-Fructose 6-phosphate. Reaction R05339. No gene is listed for this step.
Step 3: D-Fructose 6-phosphate => D-Fructose 1,6-bisphosphate. ATP + D-Fructose 6-phosphate <=> ADP + D-Fructose 1,6-bisphosphate (R00756, EC 2.7.1.11). Catalysed by 6-phosphofructokinase 1: N7U66_16985.
Step 4: D-Fructose 1,6-bisphosphate <=> D-Glyceraldehyde 3-phosphate. D-Fructose 1,6-bisphosphate <=> Glycerone phosphate + D-Glyceraldehyde 3-phosphate (R01068, EC 4.1.2.13). Catalysed by fructose-bisphosphate aldolase, class II: fbaA (N7U66_15735).

[Further reactions]
2-Phospho-D-glycerate <=> Phosphoenolpyruvate. 2-Phospho-D-glycerate <=> Phosphoenolpyruvate + H2O (R00658, EC 4.2.1.11). Catalysed by enolase 1/2/3: eno (N7U66_08790).
